One subsystem of Gemmobacter-aquarius (paromita98/RECONSTRUCTION-OF-GENOME-SCALE-METABOLIC-MODEL), a genome-scale metabolic model of Paragemmobacter aquarius: 4 reactions and 1 gene.

reaction | equation | compartment | EC | gene rule | PMID
lactoyl-CoA:propanoate CoA-transferase | Propionate + Lactoyl-CoA <=> H+ + L-Lactate + Propionyl-CoA | cytosol | 2.8.3.1 | - | -
Acetyl-CoA:propanoate CoA-transferase | Acetyl-CoA + Propionate <=> Acetate + Propionyl-CoA | cytosol | 2.8.3.1 | - | -
rxn03798 | Acetate + Lactoyl-CoA <=> H+ + L-Lactate + Acetyl-CoA | cytosol | 2.8.3.1 | - | -
acryloyl-CoA reductase | NADH + Acrylyl-CoA => NAD + Propionyl-CoA | cytosol | 1.3.1.95 | NZ_CP028918_1_3252263_3251115 | -

Subsystem: pyruvate fermentation to propanoate II (acrylate pathway)